One subsystem of EMBL GEMs Desulfobulbus elongatus DSM 2908, a genome-scale metabolic model of Desulfobulbus elongatus DSM 2908: 26 reactions and 20 genes.
The model file names no subsystems; reactions are grouped by the subsystem or pathway that their identifiers have in BiGG, VMH, KEGG or MetaCyc, so a group may be only a fragment of its pathway.

1. Acetylornithine deacetylase, EC 3.5.1.16
   N2-Acetyl-L-ornithine + H2O → Acetate + Ornithine  (cytosol)

2. Ornithine carbamoyltransferase, EC 2.1.3.3
   Carbamoyl phosphate + Ornithine ⇌ L-Citrulline + H+ + Phosphate  (cytosol)
   Genes: WP_028317050.1

3. Argininosuccinate synthase, EC 6.3.4.5
   L-Aspartate + ATP + L-Citrulline → AMP + N(omega)-(L-Arginino)succinate + H+ + Diphosphate  (cytosol)
   Genes: WP_028317049.1

4. Argininosuccinate lyase, EC 4.3.2.1
   N(omega)-(L-Arginino)succinate ⇌ L-Arginine + Fumarate  (cytosol)
   Genes: WP_028317048.1

5. Arginine decarboxylase, EC 4.1.1.19
   L-Arginine + H+ → Agmatine + CO2  (cytosol)
   Genes: WP_035215263.1

6. Agmatinase, EC 3.5.3.11
   Agmatine + H2O → Putrescine + Urea  (cytosol)
   Genes: WP_028319388.1

7. Spermidine synthase, EC 2.5.1.16
   S-Adenosylmethioninamine + Putrescine → 5-Methylthioadenosine + H+ + Spermidine  (cytosol)
   Genes: WP_051553448.1

8. 5  methylthioadenosine phosphorylase, EC 2.4.2.28
   5-Methylthioadenosine + Phosphate → Adenine + 5-Methylthio-5-deoxy-D-ribose 1-phosphate  (cytosol)

9. 5-methylthioribose-1-phosphate isomerase, EC 5.3.1.23
   5-Methylthio-5-deoxy-D-ribose 1-phosphate ⇌ 5-Methylthio-5-deoxy-D-ribulose 1-phosphate  (cytosol)
   Genes: WP_028318312.1

10. 5-Methylthio-5-deoxy-D-ribulose 1-phosphate dehydratase, EC 4.2.1.109
   5-Methylthio-5-deoxy-D-ribulose 1-phosphate → H2O + 2,3-diketo-5-methylthio-1-phosphopentane  (cytosol)

11. 2 3 diketo 5 methylthio 1 phosphopentane degradation reaction
   3 H2O + 2,3-diketo-5-methylthio-1-phosphopentane → Formate + 6 H+ + Phosphate + 2-keto-4-methylthiobutyrate  (cytosol)

12. Acetylornithine transaminase, EC 2.6.1.11
   N2-Acetyl-L-ornithine + 2-Oxoglutarate ⇌ N-Acetyl-L-glutamate 5-semialdehyde + L-Glutamate  (cytosol)
   Genes: WP_028317051.1

13. N-acetyl-g-glutamyl-phosphate reductase, EC 1.2.1.38
   N-Acetyl-L-glutamate 5-semialdehyde + NADP+ + Phosphate ⇌ N-Acetyl-L-glutamyl 5-phosphate + H+ + NADPH  (cytosol)
   Genes: WP_028318141.1

14. N-acetylglutamate synthase, EC 2.3.1.1
   Acetyl-CoA + L-Glutamate → N-Acetyl-L-glutamate + CoA + H+  (cytosol)
   Genes: WP_051553511.1

15. Acetylglutamate kinase, EC 2.7.2.8
   N-Acetyl-L-glutamate + ATP → N-Acetyl-L-glutamyl 5-phosphate + ADP  (cytosol)
   Genes: WP_035215115.1

16. Glutamate 5-kinase, EC 2.7.2.11
   ATP + L-Glutamate → ADP + L-Glutamate 5-phosphate  (cytosol)
   Genes: WP_028317912.1

17. Glutamate-5-semialdehyde dehydrogenase, EC 1.2.1.41
   L-Glutamate 5-phosphate + H+ + NADPH → L-Glutamate 5-semialdehyde + NADP+ + Phosphate  (cytosol)
   Genes: WP_028317911.1

18. L-glutamate 5-semialdehyde dehydratase (spontaneous)
   L-Glutamate 5-semialdehyde → 1-Pyrroline-5-carboxylate + H+ + H2O  (cytosol)
   Genes: none (spontaneous)

19. Pyrroline-5-carboxylate reductase, EC 1.5.1.2
   1-Pyrroline-5-carboxylate + 2 H+ + NADPH → NADP+ + L-Proline  (cytosol)
   Genes: WP_028318009.1

20. Adenosylmethionine decarboxylase, EC 4.1.1.50
   S-Adenosyl-L-methionine + H+ → S-Adenosylmethioninamine + CO2  (cytosol)

21. Aminopeptidase (pro-gly)
   H2O + L-Prolinylglycine → Glycine + L-Proline  (cytosol)
   Genes: WP_028317822.1 or WP_028317952.1 or WP_084312681.1

22. Arginine decarboxylase, EC 4.1.1.19
   L-Arginine + H+ → Agmatine + CO2  (periplasm)
   Genes: WP_035215263.1

23. Carbamoyl-phosphate synthase (glutamine-hydrolysing), EC 6.3.5.5
   2 ATP + L-Glutamine + H2O + Bicarbonate → 2 ADP + Carbamoyl phosphate + L-Glutamate + 2 H+ + Phosphate  (cytosol)
   Genes: WP_028318129.1 or (WP_028318128.1 and WP_028318129.1)

24. Gamma-hydroxybutyrate dehydrogenase (NADH), EC 1.1.1.61
   H+ + NADH + Succinic semialdehyde ⇌ Gamma-hydroxybutyrate + NAD+  (cytosol)

25. Succinate-semialdehyde dehydrogenase (NAD), EC 1.2.1.24
   H2O + NAD+ + Succinic semialdehyde → 2 H+ + NADH + Succinate  (cytosol)
   Genes: WP_028319149.1

26. Succinate-semialdehyde dehydrogenase (NADP), EC 1.2.1.79
   H2O + NADP+ + Succinic semialdehyde → 2 H+ + NADPH + Succinate  (cytosol)
   Genes: WP_028319149.1

Subsystem: Arginine and proline metabolism